RNA polymerase - Enterobacter soli
KEGG pathway eas03020
Organism: Enterobacter soli (Prokaryotes > Bacteria > Enterobacteria > Enterobacter)
The steps and any description are KEGG's general ones. This genome's genes are matched to them by orthology.
Class: Genetic Information Processing > Transcription

[Genes]
  Entas_0219: DNA-directed RNA polymerase subunit beta [K03043; EC 2.7.7.6]
  Entas_0220: DNA-directed RNA polymerase subunit beta' [K03046; EC 2.7.7.6]
  Entas_4008: DNA-directed RNA polymerase subunit alpha [K03040; EC 2.7.7.6]
  Entas_0096: DNA-directed RNA polymerase subunit omega [K03060; EC 2.7.7.6]
